Terpenoid backbone biosynthesis - Clavibacter nebraskensis
KEGG pathway cmc00900
Organism: Clavibacter nebraskensis (Prokaryotes > Bacteria > Actinomycetota > Clavibacter)
Projected from a reference pathway through KEGG orthologs, so not all of it need apply to this organism.
Class: Metabolism > Metabolism of terpenoids and polyketides

Terpenoids, also known as isoprenoids, are a large class of natural products consisting of isoprene (C5) units. There are two biosynthetic pathways, the mevalonate pathway and the non-mevalonate pathway or the MEP/DOXP pathway, for the terpenoid building blocks: isopentenyl diphosphate (IPP) and dimethylallyl diphosphate (DMAPP). The action of prenyltransferases then generates higher-order building blocks: geranyl diphosphate (GPP), farsenyl diphosphate (FPP), and geranylgeranyl diphosphate (GGPP), which are the precursors of monoterpenoids (C10), sesquiterpenoids (C15), and diterpenoids (C20), respectively. Condensation of these building blocks gives rise to the precursors of sterols (C30) and carotenoids (C40). The MEP/DOXP pathway is absent in higher animals and fungi, but in green plants the MEP/DOXP and mevalonate pathways co-exist in separate cellular compartments. The MEP/DOXP pathway, operating in the plastids, is responsible for the formation of essential oil monoterpenes and linalyl acetate, some sesquiterpenes, diterpenes, and carotenoids and phytol. The mevalonate pathway, operating in the cytosol, gives rise to triterpenes, sterols, and most sesquiterpenes.

C5 isoprenoid biosynthesis, non-mevalonate pathway (module M00096, complete in this genome):
(1) D-Glyceraldehyde 3-phosphate + Pyruvate <=> 1-Deoxy-D-xylulose 5-phosphate. Pyruvate + D-Glyceraldehyde 3-phosphate <=> 1-Deoxy-D-xylulose 5-phosphate + CO2 (R05636, EC 2.2.1.7). Catalysed by 1-deoxy-D-xylulose-5-phosphate synthase: dxsA (CMN_01640).
(2) 1-Deoxy-D-xylulose 5-phosphate => 2-C-Methyl-D-erythritol 4-phosphate. 2-C-Methyl-D-erythritol 4-phosphate + NADP+ <=> 1-Deoxy-D-xylulose 5-phosphate + NADPH + H+ (R05688, EC 1.1.1.267). Catalysed by 1-deoxy-D-xylulose-5-phosphate reductoisomerase: dxr (CMN_02127).
(3) 2-C-Methyl-D-erythritol 4-phosphate => 4-(Cytidine 5'-diphospho)-2-C-methyl-D-erythritol. 2-C-Methyl-D-erythritol 4-phosphate + CTP <=> 4-(Cytidine 5'-diphospho)-2-C-methyl-D-erythritol + Diphosphate (R05633, EC 2.7.7.60). Catalysed by 2-C-methyl-D-erythritol 4-phosphate cytidylyltransferase / 2-C-methyl-D-erythritol 2,4-cyclodiphosphate synthase: ispDF (CMN_02441).
(4) 4-(Cytidine 5'-diphospho)-2-C-methyl-D-erythritol => 2-Phospho-4-(cytidine 5'-diphospho)-2-C-methyl-D-erythritol. 4-(Cytidine 5'-diphospho)-2-C-methyl-D-erythritol + ATP <=> 2-Phospho-4-(cytidine 5'-diphospho)-2-C-methyl-D-erythritol + ADP (R05634, EC 2.7.1.148). Catalysed by 4-diphosphocytidyl-2-C-methyl-D-erythritol kinase: ispE (CMN_02323).
(5) 2-Phospho-4-(cytidine 5'-diphospho)-2-C-methyl-D-erythritol => 2-C-Methyl-D-erythritol 2,4-cyclodiphosphate. 2-Phospho-4-(cytidine 5'-diphospho)-2-C-methyl-D-erythritol <=> 2-C-Methyl-D-erythritol 2,4-cyclodiphosphate + CMP (R05637, EC 4.6.1.12). Catalysed by 2-C-methyl-D-erythritol 4-phosphate cytidylyltransferase / 2-C-methyl-D-erythritol 2,4-cyclodiphosphate synthase: ispDF.
(6) 2-C-Methyl-D-erythritol 2,4-cyclodiphosphate => 1-Hydroxy-2-methyl-2-butenyl 4-diphosphate. 2-C-Methyl-D-erythritol 2,4-cyclodiphosphate + 2 Reduced ferredoxin <=> 1-Hydroxy-2-methyl-2-butenyl 4-diphosphate + H2O + 2 Oxidized ferredoxin (R08689, EC 1.17.7.1). Catalysed by (E)-4-hydroxy-3-methylbut-2-enyl-diphosphate synthase: ispG (CMN_02123). Alternatively: 1-Hydroxy-2-methyl-2-butenyl 4-diphosphate + H2O + Oxidized flavodoxin <=> 2-C-Methyl-D-erythritol 2,4-cyclodiphosphate + Reduced flavodoxin (R10859, EC 1.17.7.3). Catalysed by (E)-4-hydroxy-3-methylbut-2-enyl-diphosphate synthase: ispG.
(7) 1-Hydroxy-2-methyl-2-butenyl 4-diphosphate => Isopentenyl diphosphate. 1-Hydroxy-2-methyl-2-butenyl 4-diphosphate + 2 Reduced ferredoxin + 2 H+ <=> Isopentenyl diphosphate + 2 Oxidized ferredoxin + H2O (R05884, EC 1.17.7.4). Catalysed by 4-hydroxy-3-methylbut-2-en-1-yl diphosphate reductase: ispH (CMN_02203).
(8) Isopentenyl diphosphate <=> Dimethylallyl diphosphate (R01123, EC 5.3.3.2). Catalysed by isopentenyl-diphosphate Delta-isomerase: idi (CMN_02855).

C10-C20 isoprenoid biosynthesis, bacteria (module M00364, complete in this genome):
(1) Dimethylallyl diphosphate + Isopentenyl diphosphate => Geranyl diphosphate. Dimethylallyl diphosphate + Isopentenyl diphosphate <=> Diphosphate + Geranyl diphosphate (R01658, EC 2.5.1.1). Catalysed by geranylgeranyl diphosphate synthase, type I: unnamed protein product (CMN_01848); geranylgeranyl diphosphate synthase, type II: crtE (CMN_02854).
(2) Geranyl diphosphate + Isopentenyl diphosphate => trans,trans-Farnesyl diphosphate. Geranyl diphosphate + Isopentenyl diphosphate <=> Diphosphate + trans,trans-Farnesyl diphosphate (R02003, EC 2.5.1.10). Catalysed by geranylgeranyl diphosphate synthase, type I: unnamed protein product; geranylgeranyl diphosphate synthase, type II: crtE.
(3) trans,trans-Farnesyl diphosphate + Isopentenyl diphosphate => Geranylgeranyl diphosphate. trans,trans-Farnesyl diphosphate + Isopentenyl diphosphate <=> Diphosphate + Geranylgeranyl diphosphate (R02061, EC 2.5.1.29). Catalysed by geranylgeranyl diphosphate synthase, type I: unnamed protein product; geranylgeranyl diphosphate synthase, type II: crtE.

Further reactions:
  Geranyl diphosphate + Isopentenyl diphosphate => 2-cis,6-trans-Farnesyl diphosphate. Geranyl diphosphate + Isopentenyl diphosphate <=> 2-cis,6-trans-Farnesyl diphosphate + Diphosphate (R08528, EC 2.5.1.68). Catalysed by short-chain Z-isoprenyl diphosphate synthase: uppS2 (CMN_02210).
  1-Hydroxy-2-methyl-2-butenyl 4-diphosphate => Dimethylallyl diphosphate. Dimethylallyl diphosphate + 2 Oxidized ferredoxin + H2O <=> 1-Hydroxy-2-methyl-2-butenyl 4-diphosphate + 2 Reduced ferredoxin + 2 H+ (R08210, EC 1.17.7.4). Catalysed by 4-hydroxy-3-methylbut-2-en-1-yl diphosphate reductase: ispH.
  trans,trans-Farnesyl diphosphate => di-trans,poly-cis-Undecaprenyl diphosphate. trans,trans-Farnesyl diphosphate + 8 Isopentenyl diphosphate <=> di-trans,poly-cis-Undecaprenyl diphosphate + 8 Diphosphate (R06447, EC 2.5.1.31). Catalysed by undecaprenyl diphosphate synthase: uppS1 (CMN_01556).

Compounds on the reference map, across all species:
Pyruvate; Acetyl-CoA; D-Glyceraldehyde 3-phosphate; Isopentenyl diphosphate; Dimethylallyl diphosphate; Acetoacetyl-CoA; Geranyl diphosphate; Geranylgeranyl diphosphate; (S)-3-Hydroxy-3-methylglutaryl-CoA; (R)-Mevalonate; trans,trans-Farnesyl diphosphate; (R)-5-Phosphomevalonate; (2E,6E)-Farnesol; (R)-5-Diphosphomevalonate; all-trans-Hexaprenyl diphosphate; cis-1,4-Polyisoprene; 2-trans,6-trans-Farnesal; all-trans-Nonaprenyl diphosphate; all-trans-Octaprenyl diphosphate; all-trans-Heptaprenyl diphosphate; Protein C-terminal S-farnesyl-L-cysteine; di-trans,poly-cis-Undecaprenyl diphosphate; Protein C-terminal S-farnesyl-L-cysteine methyl ester; Phytyl diphosphate; ditrans,polycis-Polyprenyl diphosphate; Polyprenol; 2-C-Methyl-D-erythritol 4-phosphate; 4-(Cytidine 5'-diphospho)-2-C-methyl-D-erythritol; 2-Phospho-4-(cytidine 5'-diphospho)-2-C-methyl-D-erythritol; 1-Deoxy-D-xylulose 5-phosphate; 2-C-Methyl-D-erythritol 2,4-cyclodiphosphate; 1-Hydroxy-2-methyl-2-butenyl 4-diphosphate; Isoprene; 2-cis,6-trans-Farnesyl diphosphate; all-trans-Decaprenyl diphosphate; trans,octacis-Decaprenyl diphosphate; Farnesylcysteine; 2-cis,6-cis-Farnesyl diphosphate; tritrans,heptacis-Undecaprenyl diphosphate; trans,polycis-Polyprenyl diphosphate; S-Farnesyl protein; trans,trans-Farnesyl phosphate; Isopentenyl phosphate; (R)-Mevalonate 3-phosphate; (R)-Mevalonate 3,5-bisphosphate; trans-Anhydromevalonate 5-phosphate

Modules complete in this genome:
  C10-C20 isoprenoid biosynthesis, bacteria (M00364)
  C10-C20 isoprenoid biosynthesis, archaea (M00365)
  C5 isoprenoid biosynthesis, non-mevalonate pathway (M00096)

Related pathways:
  Glycolysis / Gluconeogenesis; Ubiquinone and other terpenoid-quinone biosynthesis; Cysteine and methionine metabolism
